Phosphatidylethanolamine biosynthesis in Puccinia striiformis f. sp. tritici PST-78

Class: Phospholipid metabolism. Proteins placed by automatic annotation (unreviewed entries).

Sub-pathway: phosphatidylethanolamine from CDP-diacylglycerol
Step 2 of 2: phosphatidylserine decarboxylase (EC 4.1.1.65). Genes: PSD1 (PSTG_14898, A0A0L0UXA7)
  a 1,2-diacyl-sn-glycero-3-phospho-L-serine + H(+) = a 1,2-diacyl-sn-glycero-3-phosphoethanolamine + CO2 [RHEA:20828]

Not placed at a step:
Other members. Genes: PSTG_15647 (A0A0L0UVC4)
